A KEGG organism pathway
Organism: Flavonifractor plautii (Prokaryotes > Bacteria > Clostridia > Flavonifractor)
The steps and any description are KEGG's general ones. This genome's genes are matched to them by orthology.

Reactions:
* Dolichyl phosphate D-mannose + [Protein]-L-serine => (Man)1 (Ser/Thr)1. Dolichyl phosphate D-mannose + [Protein]-L-serine <=> Dolichyl phosphate + G13027 (R07620, EC 2.4.1.109). Catalysed by dolichyl-phosphate-mannose-protein mannosyltransferase: A4U99_04200.

This pathway is Mannose type O-glycan biosynthesis - Flavonifractor plautii.
KEGG pathway fpla00515
Class: Metabolism > Glycan biosynthesis and metabolism

Biosynthesis of mammalian O-mannosyl glycans is initiated by the transfer of mannose from mannose-P-Dol to serine or threonine residue, followed by extensions with N-acetylglucosamine (GlcNAc) and galactose (Gal) to generate core M1, M2 and M3 glycans. Core M1 and M2 glycans can then be further attached by fucose residues, sialic acid terminals and sulfatded glucuroinc acid terminals. Core M3 glycan is involved in the synthesis of alpha-dystroglycan, a heavily glycosylated protein found in muscle and brain tissues. Core M3 glycan contains a tandem repeat of ribitol 5-phosphate (Rbo5P) and -alpha3-GlcA-beta3-Xyl- repeating structures. Defects of genes encoding core glycans and modified core M3 glycans are associated with various congenital diseases, such as muscular dystrophies caused by reduced O-mannosylation of alpha-dystroglycan in skeletal muscles.
